Pathway: RNA polymerase - Bombiscardovia nodaiensis
KEGG pathway bnk03020
Organism: Bombiscardovia nodaiensis (Prokaryotes > Bacteria > Actinomycetota > Bombiscardovia)
Genes are placed on KEGG's reference pathway by orthology. The organism may not use every step.
Only part of this genome's gene assignments is listed here.
Class: Genetic Information Processing > Transcription

Genes:
  rpoA (KIM372_03760): DNA-directed RNA polymerase subunit alpha [K03040; EC 2.7.7.6]
  rpoB (KIM372_13260): DNA-directed RNA polymerase subunit beta [K03043; EC 2.7.7.6]
  rpoC (KIM372_13250): DNA-directed RNA polymerase subunit beta' [K03046; EC 2.7.7.6]
  rpoZ (KIM372_06390): DNA-directed RNA polymerase subunit omega [K03060; EC 2.7.7.6]
